Molybdopterin biosynthesis in Actinomadura mexicana

Class: Cofactor biosynthesis. Proteins placed by automatic annotation (unreviewed entries).

Member: molybdopterin molybdotransferase (EC 2.10.1.1). Genes: SAMN06265355_103168 (A0A238WQU1)
  adenylyl-molybdopterin + molybdate = Mo-molybdopterin + AMP + H(+) [RHEA:35047]
Member: GTP 3',8-cyclase (EC 4.1.99.22). Genes: moaA (SAMN06265355_107284, A0A238ZIL7)
  GTP + AH2 + S-adenosyl-L-methionine = (8S)-3',8-cyclo-7,8-dihydroguanosine 5'-triphosphate + 5'-deoxyadenosine + L-methionine + A + H(+) [RHEA:49576]
Member: cyclic pyranopterin monophosphate synthase (EC 4.6.1.17). Genes: moaC (SAMN06265355_103169, A0A238WR73)
  (8S)-3',8-cyclo-7,8-dihydroguanosine 5'-triphosphate = cyclic pyranopterin phosphate + diphosphate [RHEA:49580]
